Regulon: Araha.2163s0001 targets
Species: Arabidopsis halleri
Database: PlantRegMap
Method: promoter scan with the factor's binding motif, no further support

Genes with the motif in their promoter (846):
Araha.7406s0010, Araha.4860s0019, Araha.3105s0053, Araha.8008s0004, Araha.11097s0012, Araha.43672s0002, Araha.35607s0007, Araha.2816s0002, Araha.26360s0002, Araha.30780s0001, Araha.2177s0007, Araha.61402s0001, Araha.3273s0001, Araha.36677s0001, Araha.37877s0001, Araha.9110s0003, Araha.7647s0003, Araha.30300s0003, Araha.26377s0001, Araha.13125s0002, Araha.17825s0003, Araha.4538s0004, Araha.26329s0002, Araha.41851s0001, Araha.40130s0001,
Araha.1403s0013, Araha.2301s0001, Araha.8056s0003, Araha.12776s0004, Araha.10780s0001, Araha.25729s0002, Araha.10539s0003, Araha.15123s0003, Araha.6467s0017, Araha.4757s0003, Araha.0881s0017, Araha.2847s0002, Araha.10304s0006, Araha.2056s0006, Araha.21582s0001, Araha.12420s0006, Araha.1407s0001, Araha.3864s0007, Araha.41861s0001, Araha.14374s0004, Araha.3034s0046, Araha.10723s0006, Araha.18315s0001, Araha.0802s0001, Araha.1819s0001,
Araha.12033s0001, Araha.8614s0010, Araha.22473s0001, Araha.5078s0002, Araha.5006s0007, Araha.47708s0006, Araha.24309s0002, Araha.17635s0001, Araha.3206s0003, Araha.19195s0002, Araha.8772s0006, Araha.11383s0002, Araha.4429s0004, Araha.0557s0002, Araha.3055s0005, Araha.5644s0009, Araha.4820s0020, Araha.2415s0005, Araha.2499s0007, Araha.13525s0004, Araha.9515s0003, Araha.9617s0010, Araha.32635s0001, Araha.7955s0013, Araha.0642s0003,
Araha.23617s0001, Araha.18217s0002, Araha.12744s0001, Araha.6928s0003, Araha.10122s0002, Araha.49774s0001, Araha.4229s0018, Araha.1832s0001, Araha.45099s0001, Araha.39620s0005, Araha.0765s0004, Araha.6810s0003, Araha.24059s0001, Araha.4882s0001, Araha.36504s0001, Araha.12786s0003, Araha.5052s0007, Araha.65472s0001, Araha.17390s0004, Araha.6970s0013, Araha.10766s0010, Araha.25099s0010, Araha.9182s0004, Araha.14073s0002, Araha.5749s0003,
Araha.36177s0001, Araha.2687s0010, Araha.4538s0006, Araha.5006s0008, Araha.3539s0019, Araha.3449s0008, Araha.3105s0049, Araha.12648s0008, Araha.29384s0003, Araha.0028s0010, Araha.16488s0010, Araha.28244s0002, Araha.36252s0001, Araha.3113s0002, Araha.5843s0005, Araha.35673s0005, Araha.25656s0001, Araha.0850s0005, Araha.4486s0001, Araha.2699s0004, Araha.67201s0001, Araha.3696s0022, Araha.9638s0001, Araha.60507s0005, Araha.9214s0002,
Araha.27788s0002, Araha.28137s0001, Araha.17616s0008, Araha.1503s0014, Araha.7254s0008, Araha.27335s0001, Araha.27473s0002, Araha.0765s0006, Araha.15908s0001, Araha.4507s0002, Araha.11658s0006, Araha.3616s0001, Araha.12732s0020, Araha.4174s0005, Araha.24198s0001, Araha.41373s0003, Araha.6837s0003, Araha.4917s0001, Araha.16804s0004, Araha.30213s0001, Araha.24071s0001, Araha.2099s0013, Araha.14319s0002, Araha.7767s0010, Araha.10736s0002,
Araha.14721s0001, Araha.33366s0005, Araha.3093s0019, Araha.0443s0003, Araha.2190s0007, Araha.10451s0001, Araha.12798s0007, Araha.1612s0022, Araha.7837s0024, Araha.24257s0003, Araha.12108s0001, Araha.3696s0015, Araha.15719s0009, Araha.34640s0002, Araha.23423s0001, Araha.2719s0005, Araha.10371s0010, Araha.8207s0001, Araha.44080s0002, Araha.27964s0001, Araha.4657s0005, Araha.0323s0005, Araha.5052s0008, Araha.4092s0021, Araha.0550s0019,
Araha.5892s0001, Araha.4744s0008, Araha.7904s0018, Araha.7612s0019, Araha.22034s0001, Araha.56292s0001, Araha.13863s0006, Araha.47465s0001, Araha.16927s0003, Araha.3105s0020, Araha.11503s0001, Araha.2163s0003, Araha.4200s0007, Araha.8269s0003, Araha.17454s0002, Araha.6310s0009, Araha.13949s0011, Araha.2965s0006, Araha.67621s0002, Araha.32691s0001, Araha.24127s0018, Araha.1932s0002, Araha.41179s0003, Araha.56490s0001, Araha.8967s0006,
Araha.16619s0002, Araha.19415s0003, Araha.6900s0016, Araha.6120s0002, Araha.3864s0008, Araha.23511s0001, Araha.38345s0001, Araha.21767s0001, Araha.11355s0002, Araha.6040s0005, Araha.10499s0006, Araha.17178s0001, Araha.26942s0009, Araha.0395s0008, Araha.20685s0001, Araha.13962s0001, Araha.4629s0011, Araha.12834s0003, Araha.2901s0008, Araha.30365s0003, Araha.4751s0001, Araha.0305s0002, Araha.2878s0014, Araha.46505s0001, Araha.8902s0003,
Araha.6334s0002, Araha.13360s0008, Araha.10086s0002, Araha.35721s0002, Araha.8175s0013, Araha.5607s0001, Araha.8450s0001, Araha.0298s0005, Araha.18914s0001, Araha.9823s0001, Araha.10739s0003, Araha.2389s0016, Araha.11938s0001, Araha.10772s0002, Araha.3948s0010, Araha.20296s0002, Araha.3696s0003, Araha.36143s0003, Araha.1657s0001, Araha.68196s0002, Araha.15684s0001, Araha.54171s0002, Araha.31579s0002, Araha.1261s0003, Araha.71256s0001,
Araha.22119s0003, Araha.35276s0007, Araha.10772s0003, Araha.33216s0003, Araha.59103s0003, Araha.2057s0001, Araha.11492s0007, Araha.7900s0005, Araha.13696s0011, Araha.16057s0002, Araha.2389s0023, Araha.20856s0001, Araha.36547s0001, Araha.59193s0001, Araha.1373s0011, Araha.21076s0006, Araha.28944s0006, Araha.1503s0013, Araha.14972s0003, Araha.7188s0009, Araha.37983s0002, Araha.2214s0021, Araha.15626s0005, Araha.27825s0003, Araha.1854s0004,
Araha.28327s0003, Araha.0661s0012, Araha.12210s0004, Araha.12255s0013, Araha.6929s0001, Araha.16804s0005, Araha.3223s0001, Araha.0602s0010, Araha.18871s0003, Araha.4425s0013, Araha.4425s0007, Araha.8526s0001, Araha.25827s0003, Araha.40010s0002, Araha.14366s0004, Araha.3437s0002, Araha.4425s0014, Araha.11325s0004, Araha.9285s0001, Araha.1138s0032, Araha.15447s0007, Araha.28036s0001, Araha.27482s0001, Araha.12964s0004, Araha.12231s0002,
Araha.1871s0005, Araha.6339s0004, Araha.25700s0001, Araha.10304s0008, Araha.16782s0002, Araha.13578s0002, Araha.5354s0003, Araha.4860s0018, Araha.49879s0018, Araha.8008s0006, Araha.44556s0003, Araha.1407s0034, Araha.1757s0001, Araha.19538s0005, Araha.28382s0002, Araha.19744s0002, Araha.30213s0003, Araha.17843s0002, Araha.9810s0004, Araha.1364s0002, Araha.4203s0004, Araha.18890s0004, Araha.6847s0003, Araha.9197s0001, Araha.4703s0001,
Araha.1304s0011, Araha.9315s0003, Araha.32546s0006, Araha.7805s0007, Araha.15732s0004, Araha.37601s0002, Araha.7500s0001, Araha.10007s0003, Araha.0509s0002, Araha.16042s0002, Araha.25827s0001, Araha.45701s0001, Araha.0443s0007, Araha.22300s0002, Araha.1503s0004, Araha.15651s0005, Araha.36627s0003, Araha.3789s0002, Araha.10590s0006, Araha.52433s0003, Araha.1272s0002, Araha.15529s0001, Araha.11900s0012, Araha.12732s0008, Araha.57496s0003,
Araha.3353s0003, Araha.3287s0007, Araha.24867s0003, Araha.0395s0009, Araha.41447s0001, Araha.13660s0012, Araha.31158s0002, Araha.13949s0006, Araha.15426s0002, Araha.72187s0001, Araha.8200s0003, Araha.2152s0028, Araha.1614s0002, Araha.0529s0013, Araha.32630s0001, Araha.5686s0003, Araha.22153s0001, Araha.1578s0034, Araha.11782s0005, Araha.49711s0001, Araha.15684s0002, Araha.22234s0001, Araha.1988s0001, Araha.15540s0003, Araha.12397s0021,
Araha.4575s0004, Araha.4507s0003, Araha.11074s0004, Araha.3055s0007, Araha.48848s0001, Araha.0740s0004, Araha.9875s0002, Araha.2561s0014, Araha.0765s0003, Araha.21147s0002, Araha.26860s0005, Araha.24034s0001, Araha.27544s0005, Araha.3055s0004, Araha.0188s0001, Araha.3362s0012, Araha.4860s0014, Araha.3112s0007, Araha.2765s0001, Araha.5273s0001, Araha.7208s0002, Araha.11630s0007, Araha.69440s0003, Araha.5102s0009, Araha.7551s0009,
Araha.25131s0001, Araha.55613s0001, Araha.7551s0005, Araha.45788s0001, Araha.6334s0005, Araha.5970s0006, Araha.17613s0008, Araha.3224s0012, Araha.8614s0004, Araha.22556s0006, Araha.3396s0003, Araha.31350s0004, Araha.32804s0004, Araha.25486s0002, Araha.8729s0003, Araha.17962s0002, Araha.15973s0002, Araha.3398s0003, Araha.6282s0002, Araha.7683s0002, Araha.38479s0010, Araha.44914s0003, Araha.5636s0006, Araha.2699s0017, Araha.10341s0001,
Araha.4168s0010, Araha.12291s0003, Araha.3578s0008, Araha.20073s0005, Araha.39200s0002, Araha.0097s0001, Araha.11551s0015, Araha.3842s0004, Araha.4425s0020, Araha.45956s0001, Araha.3182s0001, Araha.23115s0001, Araha.7025s0001, Araha.12913s0004, Araha.11840s0003, Araha.1612s0006, Araha.12133s0007, Araha.18448s0004, Araha.10186s0003, Araha.1612s0013, Araha.3398s0004, Araha.10294s0031, Araha.2506s0018, Araha.6052s0008, Araha.7846s0001,
Araha.8056s0002, Araha.40374s0004, Araha.9925s0004, Araha.4965s0004, Araha.14319s0008, Araha.18394s0003, Araha.5929s0004, Araha.12795s0010, Araha.8926s0005, Araha.3365s0014, Araha.9087s0008, Araha.18890s0008, Araha.4531s0011, Araha.3365s0022, Araha.6174s0032, Araha.63114s0001, Araha.13143s0003, Araha.45976s0002, Araha.16719s0001, Araha.9157s0003, Araha.19845s0010, Araha.7369s0007, Araha.27014s0003, Araha.13924s0005, Araha.17796s0001,
Araha.1403s0015, Araha.2459s0007, Araha.2236s0003, Araha.35435s0001, Araha.1407s0029, Araha.15627s0024, Araha.2769s0010, Araha.2822s0002, Araha.16829s0003, Araha.60507s0004, Araha.5498s0007, Araha.39224s0001, Araha.2699s0003, Araha.10007s0001, Araha.1893s0005, Araha.7208s0005, Araha.34090s0001, Araha.1956s0005, Araha.3367s0001, Araha.2415s0007, Araha.1412s0012, Araha.0656s0017, Araha.6515s0002, Araha.0513s0004, Araha.57849s0001,
Araha.16199s0002, Araha.5953s0004, Araha.2773s0031, Araha.33049s0013, Araha.44131s0001, Araha.14540s0001, Araha.69001s0001, Araha.16250s0001, Araha.2866s0016, Araha.10079s0007, Araha.1089s0008, Araha.30944s0001, Araha.40752s0002, Araha.14374s0003, Araha.1138s0024, Araha.56555s0001, Araha.31158s0003, Araha.4532s0003, Araha.11084s0002, Araha.2504s0001, Araha.4056s0023, Araha.12072s0003, Araha.5099s0008, Araha.6729s0008, Araha.7109s0004,
Araha.19845s0013, Araha.1135s0008, Araha.54171s0003, Araha.50900s0001, Araha.26664s0002, Araha.16923s0002, Araha.2832s0003, Araha.6292s0003, Araha.11100s0001, Araha.3205s0028, Araha.5865s0005, Araha.5004s0006, Araha.2637s0014, Araha.28937s0001, Araha.14723s0003, Araha.50307s0002, Araha.1403s0014, Araha.1138s0023, Araha.30686s0001, Araha.26867s0004, Araha.62291s0001, Araha.37876s0002, Araha.1573s0001, Araha.25676s0010, Araha.9369s0002,
Araha.0028s0013, Araha.4235s0001, Araha.51494s0006, Araha.33985s0004, Araha.2120s0005, Araha.14473s0009, Araha.20298s0001, Araha.42531s0001, Araha.4425s0017, Araha.0620s0006, Araha.35998s0002, Araha.13825s0001, Araha.15627s0008, Araha.42538s0001, Araha.21241s0002, Araha.63487s0002, Araha.13116s0006, Araha.37601s0003, Araha.1918s0003, Araha.9197s0002, Araha.7999s0001, Araha.18948s0010, Araha.8625s0007, Araha.47137s0001, Araha.13125s0003,
Araha.6793s0005, Araha.12125s0001, Araha.0858s0007, Araha.27014s0002, Araha.24175s0001, Araha.63261s0001, Araha.6040s0004, Araha.10517s0001, Araha.8678s0005, Araha.20719s0004, Araha.30054s0001, Araha.5540s0006, Araha.49666s0002, Araha.17080s0011, Araha.9925s0009, Araha.27339s0001, Araha.0129s0005, Araha.13672s0008, Araha.2389s0026, Araha.61906s0001, Araha.34053s0001, Araha.1578s0033, Araha.16649s0005, Araha.21360s0004, Araha.11917s0002,
Araha.9544s0002, Araha.25686s0001, Araha.10386s0001, Araha.41952s0001, Araha.4425s0006, Araha.6249s0003, Araha.29531s0010, Araha.18825s0002, Araha.28327s0001, Araha.8590s0001, Araha.9515s0002, Araha.18038s0001, Araha.16445s0002, Araha.5485s0013, Araha.47651s0003, Araha.24337s0008, Araha.14645s0001, Araha.19964s0001, Araha.11357s0010, Araha.0971s0019, Araha.5406s0002, Araha.0650s0005, Araha.7513s0002, Araha.13692s0016, Araha.14813s0016,
Araha.7612s0016, Araha.20765s0005, Araha.2490s0011, Araha.8674s0013, Araha.2878s0024, Araha.1918s0011, Araha.7189s0003, Araha.14034s0014, Araha.12255s0014, Araha.46031s0001, Araha.3067s0005, Araha.14419s0001, Araha.59529s0001, Araha.2120s0004, Araha.12782s0001, Araha.12648s0007, Araha.15429s0008, Araha.16110s0011, Araha.17360s0001, Araha.12648s0009, Araha.2210s0003, Araha.13048s0006, Araha.5483s0001, Araha.1542s0005, Araha.2193s0003,
Araha.51165s0001, Araha.29107s0001, Araha.3224s0011, Araha.14341s0001, Araha.2490s0023, Araha.9358s0001, Araha.9642s0002, Araha.10564s0006, Araha.1149s0002, Araha.6793s0004, Araha.32921s0001, Araha.12057s0003, Araha.22411s0001, Araha.35673s0004, Araha.3111s0008, Araha.22650s0003, Araha.1197s0010, Araha.1682s0009, Araha.4765s0008, Araha.5749s0004, Araha.2933s0007, Araha.7399s0004, Araha.31151s0002, Araha.1264s0005, Araha.28706s0002,
Araha.3539s0023, Araha.17647s0001, Araha.2769s0011, Araha.4857s0001, Araha.29571s0001, Araha.13116s0004, Araha.16377s0001, Araha.0018s0017, Araha.28487s0003, Araha.41394s0003, Araha.19287s0004, Araha.9010s0001, Araha.0253s0006, Araha.11513s0001, Araha.4069s0001, Araha.14084s0002, Araha.14511s0001, Araha.4194s0002, Araha.12798s0019, Araha.6310s0006, Araha.25593s0003, Araha.4365s0006, Araha.1946s0001, Araha.1852s0002, Araha.2152s0036,
Araha.4429s0005, Araha.0602s0016, Araha.33275s0001, Araha.24237s0008, Araha.19926s0006, Araha.57496s0004, Araha.4249s0008, Araha.1871s0006, Araha.1407s0048, Araha.9836s0002, Araha.0650s0024, Araha.3539s0018, Araha.63148s0001, Araha.10590s0007, Araha.7904s0017, Araha.37046s0001, Araha.5378s0002, Araha.8200s0004, Araha.48580s0001, Araha.7679s0001, Araha.48675s0009, Araha.18658s0004, Araha.19926s0004, Araha.9110s0002, Araha.29161s0006,
Araha.61967s0001, Araha.5366s0014, Araha.3144s0001, Araha.37234s0006, Araha.17027s0002, Araha.5002s0002, Araha.0091s0013, Araha.55161s0002, Araha.11900s0007, Araha.15123s0001, Araha.7329s0003, Araha.5353s0002, Araha.52896s0001, Araha.16488s0007, Araha.12428s0012, Araha.4881s0001, Araha.21191s0003, Araha.4706s0026, Araha.0321s0001, Araha.45874s0001, Araha.8819s0025, Araha.7551s0008, Araha.35580s0010, Araha.0018s0025, Araha.4629s0012,
Araha.6699s0007, Araha.17613s0001, Araha.7109s0010, Araha.22931s0001, Araha.4309s0005, Araha.3285s0003, Araha.28134s0001, Araha.17470s0017, Araha.2597s0010, Araha.18479s0009, Araha.28487s0002, Araha.32915s0001, Araha.8331s0001, Araha.3112s0003, Araha.55561s0001, Araha.13488s0001, Araha.12643s0002, Araha.17461s0005, Araha.5006s0009, Araha.3091s0016, Araha.31537s0001, Araha.27356s0001, Araha.2050s0010, Araha.9581s0005, Araha.2561s0009,
Araha.13525s0013, Araha.10844s0002, Araha.44370s0001, Araha.20436s0006, Araha.42598s0001, Araha.65472s0002, Araha.17080s0003, Araha.16649s0004, Araha.4486s0004, Araha.39620s0008, Araha.37359s0001, Araha.3712s0002, Araha.4706s0027, Araha.1373s0007, Araha.3783s0001, Araha.5054s0002, Araha.1421s0011, Araha.39622s0001, Araha.7955s0008, Araha.18456s0003, Araha.0689s0010, Araha.14007s0014, Araha.9429s0003, Araha.23330s0003, Araha.26983s0001,
Araha.20369s0003, Araha.8952s0005, Araha.18769s0001, Araha.8729s0004, Araha.3179s0014, Araha.29284s0003, Araha.4229s0015, Araha.41597s0003, Araha.1545s0007, Araha.17342s0001, Araha.33979s0001, Araha.7381s0007, Araha.13735s0001, Araha.16057s0005, Araha.4197s0022, Araha.4429s0002, Araha.3147s0003, Araha.27367s0001, Araha.6310s0008, Araha.9960s0002, Araha.11917s0003, Araha.15831s0002, Araha.0661s0002, Araha.3597s0017, Araha.5796s0002,
Araha.7166s0010, Araha.13672s0009, Araha.3367s0002, Araha.14540s0007, Araha.14319s0005, Araha.11864s0001, Araha.8148s0008, Araha.0687s0003, Araha.27964s0003, Araha.17083s0003, Araha.4881s0017, Araha.22153s0002, Araha.5497s0005, Araha.11754s0001, Araha.1435s0013, Araha.9776s0004, Araha.16798s0003, Araha.22999s0002, Araha.6872s0009, Araha.12691s0004, Araha.6467s0010
